XMP biosynthesis via de novo pathway in Litorimonas taeanensis

Class: Purine metabolism. Proteins placed by automatic annotation (unreviewed entries).

Sub-pathway: XMP from IMP
Step 1 of 1: IMP dehydrogenase (EC 1.1.1.205). Genes: guaB (DES40_0669, A0A420WK15)
  IMP + NAD(+) + H2O = XMP + NADH + H(+) [RHEA:11708]
